Pathway: Mycolic acid biosynthesis - Magnetococcus marinus
KEGG pathway mgm00074
Organism: Magnetococcus marinus (Prokaryotes > Bacteria > other Pseudomonadota > Magnetococcus)
Genes are placed on KEGG's reference pathway by orthology. The organism may not use every step.
Class: Metabolism > Lipid metabolism

Mycolic acids are alpha-alkyl, beta-hydroxy long-chain fatty acids, which are essential components of the cell walls of mycobacteria and related bacteria such as Nocardia and Rhodococcus. The structures of mycolic acids are composed of a meromycolic chain and an alpha-branch. Functional groups and carbon chain lengths vary depending on the genus, species and strain levels of bacteria. Corynebacteria also synthesize mycolic acids, called corynomycolic acids, which are shorter and less modified than mycobacterial mycolic acids. In mycobacteria, the biosynthetic pathway starts with de novo synthesis and elongation of fatty acids by FAS I and FAS II, respectively. FAS II products undergo further elongation, desaturation and modification to produce meromycolic acids, while carboxylation of very-long-chain acyl-CoA further elongated by FAS I yields carboxyacyl-CoA (alpha-branch). Mycolic beta-ketoester formed by condensation of the activated meromycolic chain and the carboxylated acyl chain, upon reduction, leads to the mature mycolate, TMM (trehalose monomycolate). Mycolyltransferase (Ag85) then catalyzes the transfer of a mycolate from TMM to the cell wall arabinogalactan and to other TMMs to form mAGP and TDM (trehalose dimycolate), respectively.

Reactions
Malonyl-CoA + Acyl-carrier protein => Malonyl-[acyl-carrier protein]. Malonyl-CoA + Acyl-carrier protein <=> CoA + Malonyl-[acyl-carrier protein] (R01626, EC 2.3.1.39). Catalysed by [acyl-carrier-protein] S-malonyltransferase: Mmc1_1875.
Apo-[acyl-carrier protein] => Acyl-carrier protein. CoA + Apo-[acyl-carrier protein] <=> Adenosine 3',5'-bisphosphate + Acyl-carrier protein (R01625, EC 2.7.8.7). Catalysed by holo-[acyl-carrier protein] synthase: Mmc1_1859.
